A KEGG organism pathway
Organism: Rhodoferax sediminis CHu59-6-5 (Prokaryotes > Bacteria > Betaproteobacteria > Rhodoferax)
Derived from the reference map by orthology, which does not show that the pathway is active here.

Reactions:
- Adipyl-CoA => 5-Carboxy-2-pentenoyl-CoA. Adipyl-CoA + FAD <=> 5-Carboxy-2-pentenoyl-CoA + FADH2 (R06943, EC 1.3.99.-). Catalysed by acyl-CoA dehydrogenase: EUB48_15255.
- 5-Carboxy-2-pentenoyl-CoA => (3S)-3-Hydroxyadipyl-CoA. 5-Carboxy-2-pentenoyl-CoA + H2O <=> (3S)-3-Hydroxyadipyl-CoA (R06942, EC 4.2.1.17). Catalysed by enoyl-CoA hydratase: EUB48_18165; 3-hydroxyacyl-CoA dehydrogenase / enoyl-CoA hydratase / 3-hydroxybutyryl-CoA epimerase: EUB48_11275.
- (3S)-3-Hydroxyadipyl-CoA => 3-Oxoadipyl-CoA. (3S)-3-Hydroxyadipyl-CoA + NAD+ <=> 3-Oxoadipyl-CoA + NADH + H+ (R06941, EC 1.1.1.35). Catalysed by 3-hydroxyacyl-CoA dehydrogenase / enoyl-CoA hydratase / 3-hydroxybutyryl-CoA epimerase: EUB48_11275.

Compounds on the reference map, across all species:
Cyclohexanone; Cyclohexylamine; Cyclohexanol; 2-Hydroxycyclohexan-1-one; N-(6-Aminohexanoyl)-6-aminohexanoate; epsilon-Caprolactone; 3-Oxoadipyl-CoA; 6-Aminohexanoate; Cyclohexylsulfamate; 6-Hydroxyhexan-6-olide; trans-1,2-Cyclohexanediol; 1,8-Diazacyclotetradecane-2,9-dione; Adipate semialdehyde; 6-Hydroxyhexanoic acid; Adipate; Cyclohexane-1,2-dione; epsilon-Caprolactam; Cyclohexane; N-Cyclohexylformamide; Cyclohexyl isocyanide; cis-1,2-Cyclohexanediol; Adipyl-CoA; 5-Carboxy-2-pentenoyl-CoA; (3S)-3-Hydroxyadipyl-CoA; [N-(6-Aminohexanoyl)]n; 6-Aminohexanoate cyclic oligomer

Name of this pathway: Caprolactam degradation - Rhodoferax sediminis CHu59-6-5
KEGG pathway rhf00930
Class: Metabolism > Xenobiotics biodegradation and metabolism

Related pathways:
- Benzoate degradation
